One subsystem of Path2Models BMID000000140638, a genome-scale metabolic model of Nematostella vectensis: 15 reactions and 9 genes.
The model assigns no subsystems; reactions are grouped by the KEGG pathway of their KEGG reaction, so a group may be only a fragment of its pathway. Arrows are two-way because the pipeline did not curate directions.

reaction | equation | compartment | EC | gene rule | PMID
Palmitoyl-CoA:retinol O-acyltransferase | 11-cis-retinol + palmitoyl-CoA <-> CoA + 11-cis-retinyl palmitate | intracellular | 2.3.1.76 | NEMVE_v1g239390 | -
retinol: NADP+ oxidoreductase | H(+) + retinal + NADPH <-> all-trans-retinol + NADP(+) | intracellular | 1.1.1.-, 1.1.1.105, 1.1.1.300 | NEMVE_v1g91483 or NEMVE_v1g130952 | -
R08392 | H2O + NADP(+) + all-trans-4-Hydroxyretinoic acid <-> H(+) + dioxygen + retinoate + NADPH | intracellular | 1.14.14.1 | NEMVE_v1g142057 | -
R08391 | H2O + NADP(+) + all-trans-5,6-Epoxyretinoic acid <-> H(+) + dioxygen + retinoate + NADPH | intracellular | 1.14.14.1 | NEMVE_v1g142057 | -
R08390 | H2O + NADP(+) + all-trans-18-Hydroxyretinoic acid <-> H(+) + dioxygen + retinoate + NADPH | intracellular | 1.14.14.1 | NEMVE_v1g142057 | -
Retinal:oxygen oxidoreductase | H2O + dioxygen + retinal <-> H(+) + hydrogen peroxide + retinoate | intracellular | 1.2.3.1, 1.2.3.11 | NEMVE_v1g181421 | -
retinal:NAD+ oxidoreductase | H2O + retinal + NAD(+) <-> 2 H(+) + NADH(2-) + retinoate | intracellular | 1.2.1.36 | NEMVE_v1g181421 | -
retinol:NAD+ oxidoreductase | H(+) + NADH(2-) + retinal <-> all-trans-retinol + NAD(+) | intracellular | 1.1.1.1, 1.1.1.105 | NEMVE_v1g91483 or NEMVE_v1g130952 or NEMVE_v1g194889 | -
retinal:NAD+ oxidoreductase | H2O + 9-cis-retinal + NAD(+) <-> H(+) + H(+) + NADH(2-) + 9-cis-Retinoic acid | intracellular | 1.2.1.36 | NEMVE_v1g181421 | -
all-trans-13,14-dihydroretinol:acceptor 13,14-oxidoreductas | AH2 + all-trans-retinol <-> all-trans-13,14-dihydroretinol + an oxidized electron acceptor | intracellular | 1.3.99.23 | NEMVE_v1g183264 | -
Acyl-CoA:retinol O-acyltransferase | all-trans-retinol + acyl-CoA <-> CoA + retinyl ester | intracellular | 2.3.1.76 | NEMVE_v1g239390 | -
Palmitoyl-CoA:retinol O-acyltransferase | all-trans-retinol + palmitoyl-CoA <-> CoA + all-trans-retinyl palmitate | intracellular | 2.3.1.76 | NEMVE_v1g239390 | -
retinyl-palmitate palmitohydrolase | H2O + all-trans-retinyl palmitate <-> H(+) + palmitate + all-trans-retinol | intracellular | 3.1.1.-, 3.1.1.1, 3.1.1.13, 3.1.1.21, 3.1.1.3, 3.1.1.64 | NEMVE_v1g192317 | -
R02902 | UDP + retinoyl glucuronide <-> retinoate + UDP-alpha-D-glucuronate(3-) | intracellular | 2.4.1.17 | NEMVE_v1g122091 | -
R08383 | H(+) + 9-cis-retinal + NADPH <-> 9-cis-retinol + NADP(+) | intracellular | 1.1.1.-, 1.1.1.105, 1.1.1.300, 1.1.1.315 | NEMVE_v1g130952 | -

Subsystem: Retinol metabolism